A KEGG organism pathway
Organism: Bartonella bacilliformis (Prokaryotes > Bacteria > Alphaproteobacteria > Bartonella)
Genes are placed on KEGG's reference pathway by orthology. The organism may not use every step.

## Reaction sequence 1 (genes listed for only part of it)
Step 1: GTP => Formamidopyrimidine nucleoside triphosphate. GTP + H2O <=> Formamidopyrimidine nucleoside triphosphate (R00428, EC 3.5.4.16). Catalysed by GTP cyclohydrolase IA: folE (BARBAKC583_0644).
Step 2: Formamidopyrimidine nucleoside triphosphate => 2,5-Diaminopyrimidine nucleoside triphosphate. Formamidopyrimidine nucleoside triphosphate + H2O <=> 2,5-Diaminopyrimidine nucleoside triphosphate + Formate (R05046, EC 3.5.4.16). Catalysed by GTP cyclohydrolase IA: folE.
Step 3: 2,5-Diaminopyrimidine nucleoside triphosphate <=> 2,5-Diamino-6-(5'-triphosphoryl-3',4'-trihydroxy-2'-oxopentyl)-amino-4-oxopyrimidine (R05048, EC 3.5.4.16). Catalysed by GTP cyclohydrolase IA: folE.
Step 4: 2,5-Diamino-6-(5'-triphosphoryl-3',4'-trihydroxy-2'-oxopentyl)-amino-4-oxopyrimidine => 7,8-Dihydroneopterin 3'-triphosphate. 7,8-Dihydroneopterin 3'-triphosphate + H2O <=> 2,5-Diamino-6-(5'-triphosphoryl-3',4'-trihydroxy-2'-oxopentyl)-amino-4-oxopyrimidine (R04639, EC 3.5.4.16). Catalysed by GTP cyclohydrolase IA: folE.
Step 5: 7,8-Dihydroneopterin 3'-triphosphate => Dihydroneopterin phosphate. Reaction R04638. No gene is listed for this step.
Step 6: Dihydroneopterin phosphate => 7,8-Dihydroneopterin. Reaction R04621. No gene is listed for this step.
Step 7: 7,8-Dihydroneopterin => 6-(Hydroxymethyl)-7,8-dihydropterin. Reaction R03504. No gene is listed for this step.
Step 8: 6-(Hydroxymethyl)-7,8-dihydropterin => 6-Hydroxymethyl-7,8-dihydropterin diphosphate. Reaction R03503. No gene is listed for this step.
Step 9: From the product of step 7: 6-(Hydroxymethyl)-7,8-dihydropterin => Dihydropteroate. Reaction R03066. No gene is listed for this step.
Step 10: From the product of step 8: 6-Hydroxymethyl-7,8-dihydropterin diphosphate => Dihydropteroate. Reaction R03067. No gene is listed for this step.
Step 11: Dihydropteroate => Dihydrofolate. ATP + Dihydropteroate + L-Glutamate <=> ADP + Orthophosphate + Dihydrofolate (R02237, EC 6.3.2.12, 6.3.2.17). Catalysed by dihydrofolate synthase / folylpolyglutamate synthase: folC (BARBAKC583_1352).
Step 12: Dihydrofolate <=> Tetrahydrofolate. Tetrahydrofolate + NAD+ <=> Dihydrofolate + NADH + H+ (R00936, EC 1.5.1.3). Catalysed by dihydrofolate reductase: folA (BARBAKC583_0925). Alternatively: Tetrahydrofolate + NADP+ <=> Dihydrofolate + NADPH + H+ (R00939, EC 1.5.1.3). Catalysed by dihydrofolate reductase: folA.

## Further reactions
* GTP => 2,5-Diamino-6-(5-phospho-D-ribosylamino)pyrimidin-4(3H)-one. GTP + 4 H2O <=> Formate + 2,5-Diamino-6-(5-phospho-D-ribosylamino)pyrimidin-4(3H)-one + 2 Orthophosphate (R00425, EC 3.5.4.25). Catalysed by 3,4-dihydroxy 2-butanone 4-phosphate synthase / GTP cyclohydrolase II: ribBA (BARBAKC583_0398).
* Dihydrofolate <=> Folate. Dihydrofolate + NAD+ <=> Folate + NADH + H+ (R02235, EC 1.5.1.3). Catalysed by dihydrofolate reductase: folA.
* Folate => Tetrahydrofolate. Tetrahydrofolate + 2 NAD+ <=> Folate + 2 NADH + 2 H+ (R00937, EC 1.5.1.3). Catalysed by dihydrofolate reductase: folA.
* Tetrahydrofolate <=> THF-L-glutamate. ATP + Tetrahydrofolate + L-Glutamate <=> ADP + Orthophosphate + THF-L-glutamate (R00942, EC 6.3.2.17). Catalysed by dihydrofolate synthase / folylpolyglutamate synthase: folC.
* Folate => Tetrahydrofolate. Tetrahydrofolate + 2 NADP+ <=> Folate + 2 NADPH + 2 H+ (R00940, EC 1.5.1.3). Catalysed by dihydrofolate reductase: folA.
* Dihydrofolate <=> Folate. Dihydrofolate + NADP+ <=> Folate + NADPH + H+ (R02236, EC 1.5.1.3). Catalysed by dihydrofolate reductase: folA.
* 7,8-Dihydrobiopterin => Tetrahydrobiopterin. Tetrahydrobiopterin + NADP+ <=> 7,8-Dihydrobiopterin + NADPH + H+ (R11765, EC 1.5.1.3). Catalysed by dihydrofolate reductase: folA.
* THF-polyglutamate <=> THF-polyglutamate. ATP + THF-polyglutamate(n) + L-Glutamate <=> ADP + Orthophosphate + THF-polyglutamate(n+1) (R04241, EC 6.3.2.17). Catalysed by dihydrofolate synthase / folylpolyglutamate synthase: folC.

The pathway described above: Folate biosynthesis - Bartonella bacilliformis
KEGG pathway bbk00790
Class: Metabolism > Metabolism of cofactors and vitamins
